Organism: Magnolia biondii
Source: MapMan bin assignment (PLAZA 5.0)

Genes assigned to this bin (7):
MBI05_g36406_MAGBIO, MBI10_g18307_MAGBIO, MBI10_g00882_MAGBIO, MBI05_g36407_MAGBIO, MBI07_g31077_MAGBIO, MBI10_g27855_MAGBIO, MBI10_g27629_MAGBIO

MapMan bin: Nutrient uptake > phosphorus assimilation > phosphate uptake > phosphate transporter (PHO1)
Identifier: 25.3.2.2
Parent bin: Nutrient uptake > phosphorus assimilation > phosphate uptake
